Catsperb
Organism: Mus musculus (translated from human by orthology)
Evidence: text mining, prediction, high-throughput screens or automatic expansion of pathway diagrams; not curated as such by hand
Identifier: A2RTF1
Protein name: Cation channel sperm-associated auxiliary subunit beta

Text-mined or predicted regulation:
1. Transcription factors without a cited paper, each regulates transcription of Catsperb: Ctcf, Egr1, Esr1, Fos, Gata2, Gata3, Stat1 [PAZAR, DoRothEA confidence D]; Foxa1 [HOCOMOCO, JASPAR, PAZAR, DoRothEA confidence C]; Tfap2c [ARACNe-GTEx, PAZAR, DoRothEA confidence D]; Zzz3 [ReMap, DoRothEA confidence D]